D-mannose degradation II

Organism: Rosa chinensis
Source: RchinensisCyc enzyme list, placed on PMN pathways by enzyme name (computationally predicted pathway/genome database)

Reaction steps:
1. D-mannopyranose + ATP => D-mannopyranose 6-phosphate + ADP + H+ (EC 2.7.1.7; MANNKIN-RXN)
   no enzyme is linked to this step in the database
2. D-mannopyranose 6-phosphate <=> β-D-fructofuranose 6-phosphate (EC 5.3.1.8; MANNPISOM-RXN)
   enzyme: mannose-6-phosphate isomerase, encoded by RcHm_v2.0_Chr7g0208121, RcHm_v2.0_Chr7g0208231, RcHm_v2.0_Chr5g0081291, RcHm_v2.0_Chr6g0306831, RcHm_v2.0_Chr4g0399291, RcHm_v2.0_Chr4g0434871

Genes (6): RcHm_v2.0_Chr7g0208121, RcHm_v2.0_Chr7g0208231, RcHm_v2.0_Chr5g0081291, RcHm_v2.0_Chr6g0306831, RcHm_v2.0_Chr4g0399291, RcHm_v2.0_Chr4g0434871

Identifier: PWY3O-1743
Synonyms: manoscat
Pathway class: D-Mannose-Degradation
Linked pathways: β-D-fructofuranose 6-phosphate -> glycolysis
Evidence in the reference record: computational
References: PMID 17248750
